Peptidoglycan biosynthesis in Mangrovibacterium marinum

Class: Cell wall biogenesis. Proteins placed by automatic annotation (unreviewed entries).

Member: D-alanine--D-alanine ligase (EC 6.3.2.4). Genes: ddl (C8N47_109138, A0A2T5C1B7)
  2 D-alanine + ATP = D-alanyl-D-alanine + ADP + phosphate + H(+) [RHEA:11224]
Member: UDP-N-acetylmuramate dehydrogenase (EC 1.3.1.98). Genes: murB (C8N47_11016, A0A2T5C0I8)
  UDP-N-acetyl-alpha-D-muramate + NADP(+) = UDP-N-acetyl-3-O-(1-carboxyvinyl)-alpha-D-glucosamine + NADPH + H(+) [RHEA:12248]
Member: glutamate racemase (EC 5.1.1.3). Genes: murI (C8N47_10462, A0A2T5C3Y1)
  L-glutamate = D-glutamate [RHEA:12813]
Member: UDP-N-acetylmuramoyl-L-alanine--D-glutamate ligase (EC 6.3.2.9). Genes: murD (C8N47_11280, A0A2T5C027)
  UDP-N-acetyl-alpha-D-muramoyl-L-alanine + D-glutamate + ATP = UDP-N-acetyl-alpha-D-muramoyl-L-alanyl-D-glutamate + ADP + phosphate + H(+) [RHEA:16429]
Member: UDP-N-acetylglucosamine 1-carboxyvinyltransferase (EC 2.5.1.7). Genes: murA (C8N47_102199, A0A2T5C5M0)
  phosphoenolpyruvate + UDP-N-acetyl-alpha-D-glucosamine = UDP-N-acetyl-3-O-(1-carboxyvinyl)-alpha-D-glucosamine + phosphate [RHEA:18681]
Member: UDP-N-acetylmuramate--L-alanine ligase (EC 6.3.2.8). Genes: murC (C8N47_11277, A0A2T5C023)
  UDP-N-acetyl-alpha-D-muramate + L-alanine + ATP = UDP-N-acetyl-alpha-D-muramoyl-L-alanine + ADP + phosphate + H(+) [RHEA:23372]
Member: UDP-N-acetylmuramoyl-L-alanyl-D-glutamate--2,6-diaminopimelate ligase (EC 6.3.2.13). Genes: murE (C8N47_11282, A0A2T5C028)
  UDP-N-acetyl-alpha-D-muramoyl-L-alanyl-D-glutamate + meso-2,6-diaminopimelate + ATP = UDP-N-acetyl-alpha-D-muramoyl-L-alanyl-gamma-D-glutamyl-meso-2,6-diaminopimelate + ADP + phosphate + H(+) [RHEA:23676]
Member: UDP-N-acetylmuramoyl-tripeptide--D-alanyl-D-alanine ligase (EC 6.3.2.10). Genes: murF (C8N47_10882, A0A2T5C1L1)
  D-alanyl-D-alanine + UDP-N-acetyl-alpha-D-muramoyl-L-alanyl-gamma-D-glutamyl-meso-2,6-diaminopimelate + ATP = UDP-N-acetyl-alpha-D-muramoyl-L-alanyl-gamma-D-glutamyl-meso-2,6-diaminopimeloyl-D-alanyl-D-alanine + ADP + phosphate + H(+) [RHEA:28374]
Member: phospho-N-acetylmuramoyl-pentapeptide-transferase (EC 2.7.8.13). Genes: mraY (C8N47_11281, A0A2T5C030)
  UDP-N-acetyl-alpha-D-muramoyl-L-alanyl-gamma-D-glutamyl-meso-2,6-diaminopimeloyl-D-alanyl-D-alanine + di-trans,octa-cis-undecaprenyl phosphate = di-trans,octa-cis-undecaprenyl diphospho-N-acetyl-alpha-D-muramoyl-L-alanyl-D-glutamyl-meso-2,6-diaminopimeloyl-D-alanyl-D-alanine + UMP [RHEA:28386]
Member: undecaprenyldiphospho-muramoylpentapeptide beta-N-acetylglucosaminyltransferase (EC 2.4.1.227). Genes: murG (C8N47_11278, A0A2T5C032)
  di-trans,octa-cis-undecaprenyl diphospho-N-acetyl-alpha-D-muramoyl-L-alanyl-D-glutamyl-meso-2,6-diaminopimeloyl-D-alanyl-D-alanine + UDP-N-acetyl-alpha-D-glucosamine = di-trans,octa-cis-undecaprenyl diphospho-[N-acetyl-alpha-D-glucosaminyl-(1->4)]-N-acetyl-alpha-D-muramoyl-L-alanyl-D-glutamyl-meso-2,6-diaminopimeloyl-D-alanyl-D-alanine + UDP + H(+) [RHEA:31227]
Other members. Genes: C8N47_11228 (A0A2T5BZX9), C8N47_107181 (A0A2T5C2B8), C8N47_107182 (A0A2T5C2E4)
